# Bacterial chemotaxis - Pseudoalteromonas translucida KMM 520
KEGG pathway ptn02030
Organism: Pseudoalteromonas translucida KMM 520 (Prokaryotes > Bacteria > other Gammaproteobacteria > Pseudoalteromonas)
Projected from a reference pathway through KEGG orthologs, so not all of it need apply to this organism.
Class: Cellular Processes > Cell motility

Chemotaxis is the process by which cells sense chemical gradients in their environment and then move towards more favorable conditions. In chemotaxis, events at the receptors control autophosphorylation of the CheA histidine kinase, and the phosphohistidine is the substrate for the response regulator CheY, which catalyzes the transfer of the phosphoryl group to a conserved aspartate. The resulting CheY-P can interact with the switch mechanism in the motor. This interaction causes a change in behavior, such as in direction or speed of rotation of flagella.

## Interactions and regulation (reference wiring, genes placed by orthology)
- Key: -> activation, -| inhibition, => induced expression, =| repressed expression, --- binding, -+- dissociation, ..> indirect effect, -/- lost interaction, ... state change.
- cheA -> cheY/PTRA_a1898 [cheY]; cheB; cheV (phosphorylation)
- cheB -> mcp group (mcp, PTRA_a2994 [mcp], PTRA_a3185 [mcp], PTRA_b0257 [mcp]); aer (demethylation, inhibition)
- aer -> the complex of cheW + cheA
- mcp group -> the complex of cheW + cheA
- cheY/PTRA_a1898 [cheY] ..> the complex of fliN + fliM + fliG
- the complex of fliN + fliM + fliG ..> the complex of motA + motB
- cheR -> mcp group; aer (methylation, inhibition)
- cheZ -| cheY/PTRA_a1898 [cheY] (dephosphorylation)
- cheX -| cheY/PTRA_a1898 [cheY] (dephosphorylation)
- fliN -| cheY/PTRA_a1898 [cheY] (dephosphorylation)

## Genes
- mcp (PTRA_a0384): methyl-accepting chemotaxis protein [K03406]
- aer (PTRA_a0426): aerotaxis receptor [K03776]
- cheX (PTRA_a0561): chemotaxis protein CheX [K03409]
- mcp (PTRA_a0803): methyl-accepting chemotaxis protein [K03406]
- cheV (PTRA_a0871): two-component system, chemotaxis family, response regulator CheV [K03415]
- cheR (PTRA_a0872): chemotaxis protein methyltransferase CheR [K00575; EC 2.1.1.80]
- cheR (PTRA_a0873): chemotaxis protein methyltransferase CheR [K00575; EC 2.1.1.80]
- fliG (PTRA_a0903): flagellar motor switch protein FliG [K02410]
- fliM (PTRA_a0911): flagellar motor switch protein FliM [K02416]
- fliN (PTRA_a0912): flagellar motor switch protein FliN/FliY [K02417]
- cheY (PTRA_a0924): two-component system, chemotaxis family, response regulator CheY [K03413]
- cheZ (PTRA_a0925): chemotaxis protein CheZ [K03414]
- cheA (PTRA_a0926): two-component system, chemotaxis family, sensor kinase CheA [K03407; EC 2.7.13.3]
- cheB (PTRA_a0928): two-component system, chemotaxis family, response regulator CheB [K03412; EC 3.1.1.61, 3.5.1.44]
- motA (PTRA_a0929): chemotaxis protein MotA [K02556]
- motB (PTRA_a0930): chemotaxis protein MotB [K02557]
- cheW (PTRA_a0933): purine-binding chemotaxis protein CheW [K03408]
- cheW (PTRA_a0934): purine-binding chemotaxis protein CheW [K03408]
- mcp (PTRA_a0971): methyl-accepting chemotaxis protein [K03406]
- cheY (PTRA_a1050): two-component system, chemotaxis family, response regulator CheY [K03413]
- aer (PTRA_a1076): aerotaxis receptor [K03776]
- PTRA_a1898: hypothetical protein [K03413]
- motB (PTRA_a2834): chemotaxis protein MotB [K02557]
- motA (PTRA_a2835): chemotaxis protein MotA [K02556]
- mcp (PTRA_a2861): methyl-accepting chemotaxis protein [K03406]
- PTRA_a2994: hypothetical protein [K03406]
- mcp (PTRA_a3171): methyl-accepting chemotaxis protein [K03406]
- PTRA_a3185: hypothetical protein [K03406]
- mcp (PTRA_a3271): methyl-accepting chemotaxis protein [K03406]
- cheY (PTRA_b0238): two-component system, chemotaxis family, response regulator CheY [K03413]
- PTRA_b0257: hypothetical protein [K03406]
- mcp (PTRA_b0422): methyl-accepting chemotaxis protein [K03406]
- mcp (PTRA_b0746): methyl-accepting chemotaxis protein [K03406]

## Compounds on the reference map, across all species
L-Aspartate; Dipeptide; D-Ribose; D-Galactose; Maltose; Serine

## Related pathways
- Flagellar assembly
